DNA replication in Momordica charantia

Class: Genetic information processing. Proteins placed by automatic annotation (unreviewed entries).

Member: ribonucleoside-diphosphate reductase (EC 1.17.4.1). Genes: LOC111005845 (A0A6J1BYB7), LOC111017235 (A0A6J1D3E8)
  a 2'-deoxyribonucleoside 5'-diphosphate + [thioredoxin]-disulfide + H2O = a ribonucleoside 5'-diphosphate + [thioredoxin]-dithiol [RHEA:23252]
